MapMan bin: Protein modification > phosphorylation > protein kinase (Haspin)
Species: Anthoceros agrestis
Database: MapMan bin assignment (PLAZA 5.0)
Identifier: 18.4.11
Parent bin: Protein modification > phosphorylation

Genes assigned to this bin (1):
- AagrBONN_evm.TU.Sc2ySwM_228.2896
